Organism: Canicola haemoglobinophilus. Proteins placed by automatic annotation (unreviewed entries).

Member: N-acetylmuramic acid 6-phosphate etherase (EC 4.2.1.126). Genes: murQ (NCTC1659_00834, A0A1V4AYN9)
  N-acetyl-D-muramate 6-phosphate + H2O = N-acetyl-D-glucosamine 6-phosphate + (R)-lactate [RHEA:26410]

Pathway: N-acetylmuramate degradation (amino-sugar metabolism) in Canicola haemoglobinophilus.
